L-serine biosynthesis in Methylomonas methanica MC09

Class: Amino-acid biosynthesis. Proteins placed by automatic annotation (unreviewed entries).

Sub-pathway: L-serine from 3-phospho-D-glycerate
Step 1 of 3: phosphoglycerate dehydrogenase (EC 1.1.1.95); 2-oxoglutarate reductase (EC 1.1.1.399). Genes: Metme_1484 (F9ZZT8)
  (2R)-3-phosphoglycerate + NAD(+) = 3-phosphooxypyruvate + NADH + H(+) [RHEA:12641]
  (R)-2-hydroxyglutarate + NAD(+) = 2-oxoglutarate + NADH + H(+) [RHEA:49612]
Step 2 of 3: phosphoserine transaminase (EC 2.6.1.52). Genes: serC (Metme_3984, F9ZZE5), serC (Metme_1877, G0A477)
  O-phospho-L-serine + 2-oxoglutarate = 3-phosphooxypyruvate + L-glutamate [RHEA:14329]
  4-(phosphooxy)-L-threonine + 2-oxoglutarate = (R)-3-hydroxy-2-oxo-4-phosphooxybutanoate + L-glutamate [RHEA:16573]
